Glutathione metabolism in Turicibacter sanguinis ERR1022280
Subsystem of AGORA2 Turicibacter sanguinis ERR1022280, a genome-scale metabolic model of Turicibacter sanguinis ERR1022280, version 2.01. It holds 3 reactions and 6 genes.

1. Alanyl Aminopeptidase (Cys-Gly), EC 3.4.11.1, 3.4.11.2, 3.4.11.23, 3.4.13.-, 3.4.13.18
   L-cysteinylglycine + H2O → L-cysteine + Glycine  (cytosol)
   Genes: (ERR1022280.contigs.RAST.CDS.1402 or ERR1022280.contigs.RAST.CDS.590) or (ERR1022280.contigs.RAST.CDS.1619 or ERR1022280.contigs.RAST.CDS.2502) or ERR1022280.contigs.RAST.CDS.712
   Rhea 28786; KEGG R00899; MetaNetX MNXR95828

2. Gamma-Glutamylcysteine Synthetase, EC 6.3.2.2
   ATP + L-cysteine + L-glutamate → ADP + gamma-L-Glutamyl-L-cysteine + H+ + phosphate  (cytosol)
   Genes: ERR1022280.contigs.RAST.CDS.1660
   Rhea 13288; KEGG R00894; MetaNetX MNXR100074

3. Glutathione Synthetase, EC 6.3.2.3
   ATP + gamma-L-Glutamyl-L-cysteine + Glycine → ADP + Reduced glutathione + H+ + phosphate  (cytosol)
   Genes: ERR1022280.contigs.RAST.CDS.1660
   Rhea 13560; KEGG R00497; MetaNetX MNXR100450

Genes: ERR1022280.contigs.RAST.CDS.1402, ERR1022280.contigs.RAST.CDS.590, ERR1022280.contigs.RAST.CDS.1619, ERR1022280.contigs.RAST.CDS.2502, ERR1022280.contigs.RAST.CDS.712, ERR1022280.contigs.RAST.CDS.1660